MapMan bin: Protein homeostasis > ubiquitin-proteasome system > ubiquitin-fold protein deconjugation > SUMO deconjugation > protease (ELS)
Species: Schrenkiella parvula
Database: MapMan bin assignment (PLAZA 5.0)
Identifier: 19.2.3.2.1
Parent bin: Protein homeostasis > ubiquitin-proteasome system > ubiquitin-fold protein deconjugation > SUMO deconjugation

Genes assigned to this bin (3):
- Sp3g05860
- Sp7g14290
- Sp7g06040
